DNA replication in Tenebrionibacter intestinalis

Class: Genetic information processing. Proteins placed by automatic annotation (unreviewed entries).

Member: ribonucleoside-diphosphate reductase (EC 1.17.4.1). Genes: nrdA (JJB97_01965, A0A8K0V2F3)
  a 2'-deoxyribonucleoside 5'-diphosphate + [thioredoxin]-disulfide + H2O = a ribonucleoside 5'-diphosphate + [thioredoxin]-dithiol [RHEA:23252]
Other members. Genes: nrdB (JJB97_01960, A0A8K0V4P1)
